Vitamin B6 metabolism - Rubripirellula lacrimiformis
KEGG pathway rlc00750
Organism: Rubripirellula lacrimiformis (Prokaryotes > Bacteria > Planctomycetota > Rubripirellula)
Derived from the reference map by orthology, which does not show that the pathway is active here.
Only part of this genome's gene assignments is listed here.
Class: Metabolism > Metabolism of cofactors and vitamins

## Pyridoxal phosphate biosynthesis, erythrose-4P => pyridoxal-P (module M00124, partly present)
1) D-Erythrose 4-phosphate <=> 4-Phospho-D-erythronate. Reaction R01825.
2) 4-Phospho-D-erythronate <=> 2-Oxo-3-hydroxy-4-phosphobutanoate. Reaction R04210.
3) 2-Oxo-3-hydroxy-4-phosphobutanoate <=> O-Phospho-4-hydroxy-L-threonine. O-Phospho-4-hydroxy-L-threonine + 2-Oxoglutarate <=> 2-Oxo-3-hydroxy-4-phosphobutanoate + L-Glutamate (R05085, EC 2.6.1.52). Catalysed by phosphoserine aminotransferase: serC (K227x_09160).
4) O-Phospho-4-hydroxy-L-threonine => 2-Amino-3-oxo-4-phosphonooxybutyrate. O-Phospho-4-hydroxy-L-threonine + NAD+ <=> 2-Amino-3-oxo-4-phosphonooxybutyrate + NADH + H+ (R05681, EC 1.1.1.262). Catalysed by 4-hydroxythreonine-4-phosphate dehydrogenase: pdxA (K227x_48980).
5) 2-Amino-3-oxo-4-phosphonooxybutyrate => 3-Amino-2-oxopropyl phosphate. 2-Amino-3-oxo-4-phosphonooxybutyrate <=> 3-Amino-2-oxopropyl phosphate + CO2 (R07406, EC 1.1.1.262). Catalysed by 4-hydroxythreonine-4-phosphate dehydrogenase: pdxA.
6) 3-Amino-2-oxopropyl phosphate => Pyridoxine phosphate. 3-Amino-2-oxopropyl phosphate + 1-Deoxy-D-xylulose 5-phosphate <=> Pyridoxine phosphate + Orthophosphate + 2 H2O (R05838, EC 2.6.99.2). Catalysed by pyridoxine 5-phosphate synthase: pdxJ (K227x_59680).
7) Pyridoxine phosphate => Pyridoxal phosphate. Pyridoxine phosphate + Oxygen <=> Hydrogen peroxide + Pyridoxal phosphate (R00278, EC 1.4.3.5). Catalysed by pyridoxamine 5'-phosphate oxidase: pdxH (K227x_08230).

## Further reactions
* O-Phospho-4-hydroxy-L-threonine => 4-Hydroxy-L-threonine. O-Phospho-4-hydroxy-L-threonine + H2O <=> 4-Hydroxy-L-threonine + Orthophosphate (R05086, EC 4.2.3.1). Catalysed by threonine synthase: thrC (K227x_09370).
* Pyridoxine <=> Pyridoxal. Pyridoxine + Oxygen <=> Pyridoxal + Hydrogen peroxide (R01711, EC 1.4.3.5). Catalysed by pyridoxamine 5'-phosphate oxidase: pdxH.
* Pyridoxamine phosphate => Pyridoxal phosphate. Pyridoxamine phosphate + H2O + Oxygen <=> Pyridoxal phosphate + Ammonia + Hydrogen peroxide (R00277, EC 1.4.3.5). Catalysed by pyridoxamine 5'-phosphate oxidase: pdxH.
* Pyridoxamine <=> Pyridoxal. Pyridoxamine + H2O + Oxygen <=> Pyridoxal + Ammonia + Hydrogen peroxide (R01710, EC 1.4.3.5). Catalysed by pyridoxamine 5'-phosphate oxidase: pdxH.
